Benzoate degradation - Rickettsia tillamookensis
KEGG pathway rtl00362
Organism: Rickettsia tillamookensis (Prokaryotes > Bacteria > Alphaproteobacteria > Rickettsia)
Genes are placed on KEGG's reference pathway by orthology. The organism may not use every step.
Class: Metabolism > Xenobiotics biodegradation and metabolism

Reactions:
3,4-Dihydroxybenzoate => 3-Carboxy-cis,cis-muconate. 3,4-Dihydroxybenzoate + Oxygen <=> 3-Carboxy-cis,cis-muconate (R01631, EC 1.13.11.3). Catalysed by protocatechuate 3,4-dioxygenase, beta subunit: H6P87_00559.
3-Hydroxypimeloyl-CoA => 3-Oxopimeloyl-CoA. 3-Hydroxypimeloyl-CoA + NAD+ <=> 3-Oxopimeloyl-CoA + NADH + H+ (R05305, EC 1.1.1.35). Catalysed by 3-hydroxyacyl-CoA dehydrogenase / enoyl-CoA hydratase / 3-hydroxybutyryl-CoA epimerase: fadN (H6P87_00866).
Crotonoyl-CoA => (S)-3-Hydroxybutanoyl-CoA. (S)-3-Hydroxybutanoyl-CoA <=> Crotonoyl-CoA + H2O (R03026, EC 4.2.1.17). Catalysed by 3-hydroxyacyl-CoA dehydrogenase / enoyl-CoA hydratase / 3-hydroxybutyryl-CoA epimerase: fadN.
Acetoacetyl-CoA => Acetyl-CoA. 2 Acetyl-CoA <=> CoA + Acetoacetyl-CoA (R00238, EC 2.3.1.9). Catalysed by acetyl-CoA C-acetyltransferase: phaA (H6P87_01169).
